Pentose phosphate pathway in Dorea formicigenerans ATCC 27755

Genome GCF_025150245.1 (Clostridia); 4 of 8 orthologous groups present.

- Pgl, 6-phosphogluconolactonase (COG0363; EC 3.1.1.31): NQ560_RS11795 (WP_005334633.1, 241 aa), NQ560_RS14150 (WP_005330740.1, 243 aa)
- Rpe, Ribulose-5-phosphate 3-epimerase (COG0036; EC 5.1.3.1): NQ560_RS11070 (WP_005334337.1, 220 aa)
- RpiB, Ribose 5-phosphate isomerase B (COG0698; EC 5.3.1.6): NQ560_RS00805 (WP_040015376.1, 146 aa)
- TalB, Transaldolase (COG0176; EC 2.2.1.2): NQ560_RS14205 (WP_005335290.1, 217 aa)
Not found in this genome: Zwf (COG0364), Gnd (COG0362), RpiA (COG0120), TktA (COG0021)
